2583377.4 (emmamglass/ProbioticsAndWomensHealth): Retinol metabolism
Organism: Saccharibacillus brassicae
3 reactions and 8 genes.
The model file names no subsystems; reactions are grouped by the subsystem or pathway that their identifiers have in BiGG, VMH, KEGG or MetaCyc, so a group may be only a fragment of its pathway.
Identifiers like rpc:RPC_2974 are KEGG genes, often of other species, which seem to stand in for this genome's matching genes.

1. Retinol Dehydrogenase, EC 1.1.1.1, 1.1.1.105
   Retinol + NAD <=> Retinal + NADH + H+  (cytosol)
   Genes: rpc:RPC_2974 or thl:TEH_10190 or hya:HY04AAS1_1631 or saca:FFV09_22030 or efa:EF0111 or bmyo:BG05_2495

2. Retinol: Nadp+ Oxidoreductase, EC 1.1.1.-, 1.1.1.300
   NADP + Retinol <=> NADPH + H+ + Retinal  (cytosol)
   Genes: pbor:BSF38_01904 or spib:G8759_32565

3. rxn11894, EC 1.1.1.-
   9-cis-Retinol + NADP <=> 9-cis-Retinal + NADPH + H+  (cytosol)
   Genes: pbor:BSF38_01904 or spib:G8759_32565

Genes: rpc:RPC_2974, thl:TEH_10190, hya:HY04AAS1_1631, saca:FFV09_22030, efa:EF0111, bmyo:BG05_2495, pbor:BSF38_01904, spib:G8759_32565